Peptidoglycan biosynthesis in Marinigracilibium pacificum

Class: Cell wall biogenesis. Proteins placed by automatic annotation (unreviewed entries).

Member: D-alanine--D-alanine ligase (EC 6.3.2.4). Genes: ddl (HH304_12880, A0A848J1T2)
  2 D-alanine + ATP = D-alanyl-D-alanine + ADP + phosphate + H(+) [RHEA:11224]
Member: UDP-N-acetylmuramate dehydrogenase (EC 1.3.1.98). Genes: murB (HH304_12440, A0A848J0M2)
  UDP-N-acetyl-alpha-D-muramate + NADP(+) = UDP-N-acetyl-3-O-(1-carboxyvinyl)-alpha-D-glucosamine + NADPH + H(+) [RHEA:12248]
Member: glutamate racemase (EC 5.1.1.3). Genes: murI (HH304_11265, A0A848J011)
  L-glutamate = D-glutamate [RHEA:12813]
Member: UDP-N-acetylmuramoyl-L-alanine--D-glutamate ligase (EC 6.3.2.9). Genes: murD (HH304_16860, A0A848J2X7)
  UDP-N-acetyl-alpha-D-muramoyl-L-alanine + D-glutamate + ATP = UDP-N-acetyl-alpha-D-muramoyl-L-alanyl-D-glutamate + ADP + phosphate + H(+) [RHEA:16429]
Member: UDP-N-acetylglucosamine 1-carboxyvinyltransferase (EC 2.5.1.7). Genes: murA (HH304_20190, A0A848J8C6)
  phosphoenolpyruvate + UDP-N-acetyl-alpha-D-glucosamine = UDP-N-acetyl-3-O-(1-carboxyvinyl)-alpha-D-glucosamine + phosphate [RHEA:18681]
Member: UDP-N-acetylmuramate--L-alanine ligase (EC 6.3.2.8). Genes: murC (HH304_16875, A0A848J6J4)
  UDP-N-acetyl-alpha-D-muramate + L-alanine + ATP = UDP-N-acetyl-alpha-D-muramoyl-L-alanine + ADP + phosphate + H(+) [RHEA:23372]
Member: UDP-N-acetylmuramoyl-L-alanyl-D-glutamate--2,6-diaminopimelate ligase (EC 6.3.2.13). Genes: murE (HH304_16850, A0A848J6R4)
  UDP-N-acetyl-alpha-D-muramoyl-L-alanyl-D-glutamate + meso-2,6-diaminopimelate + ATP = UDP-N-acetyl-alpha-D-muramoyl-L-alanyl-gamma-D-glutamyl-meso-2,6-diaminopimelate + ADP + phosphate + H(+) [RHEA:23676]
Member: UDP-N-acetylmuramoyl-tripeptide--D-alanyl-D-alanine ligase (EC 6.3.2.10). Genes: murF (HH304_02110, A0A848IVG7)
  D-alanyl-D-alanine + UDP-N-acetyl-alpha-D-muramoyl-L-alanyl-gamma-D-glutamyl-meso-2,6-diaminopimelate + ATP = UDP-N-acetyl-alpha-D-muramoyl-L-alanyl-gamma-D-glutamyl-meso-2,6-diaminopimeloyl-D-alanyl-D-alanine + ADP + phosphate + H(+) [RHEA:28374]
Member: phospho-N-acetylmuramoyl-pentapeptide-transferase (EC 2.7.8.13). Genes: mraY (HH304_16855, A0A848J6D4)
  UDP-N-acetyl-alpha-D-muramoyl-L-alanyl-gamma-D-glutamyl-meso-2,6-diaminopimeloyl-D-alanyl-D-alanine + di-trans,octa-cis-undecaprenyl phosphate = di-trans,octa-cis-undecaprenyl diphospho-N-acetyl-alpha-D-muramoyl-L-alanyl-D-glutamyl-meso-2,6-diaminopimeloyl-D-alanyl-D-alanine + UMP [RHEA:28386]
Member: undecaprenyldiphospho-muramoylpentapeptide beta-N-acetylglucosaminyltransferase (EC 2.4.1.227). Genes: murG (HH304_16870, A0A848IZW2)
  di-trans,octa-cis-undecaprenyl diphospho-N-acetyl-alpha-D-muramoyl-L-alanyl-D-glutamyl-meso-2,6-diaminopimeloyl-D-alanyl-D-alanine + UDP-N-acetyl-alpha-D-glucosamine = di-trans,octa-cis-undecaprenyl diphospho-[N-acetyl-alpha-D-glucosaminyl-(1->4)]-N-acetyl-alpha-D-muramoyl-L-alanyl-D-glutamyl-meso-2,6-diaminopimeloyl-D-alanyl-D-alanine + UDP + H(+) [RHEA:31227]
Other members. Genes: HH304_04695 (A0A848IWZ3)
